Reactions with no subsystem in Escherichia coli 536A
Subsystem of AGORA2 Escherichia coli 536A, a genome-scale metabolic model of Escherichia coli 536A, version 2.01. It holds 36 reactions and 11 genes.

reaction | equation | compartment | EC | gene rule | PMID
ATP synthase (four protons for one ATP), periplasmatic | ADP [cytosol] + 4 H+ [periplasm] + phosphate [cytosol] → ATP [cytosol] + H2O [cytosol] + 3 H+ [cytosol] | several | - | - | -
cytochrome oxidase bd (ubiquinol-8: 2 protons), periplasmatic | 2 H+ [cytosol] + 0.5 O2 [cytosol] + Ubiquinol-8 [cytosol] → H2O [cytosol] + 2 H+ [periplasm] + Ubiquinone-8 [cytosol] | several | - | - | -
formate dehydrogenase (quinone-8: 2 protons), periplasmatic | Formate [cytosol] + 3 H+ [cytosol] + Ubiquinone-8 [cytosol] → CO2 [cytosol] + 2 H+ [periplasm] + Ubiquinol-8 [cytosol] | several | - | - | -
FMNH2-dependent monooxygenase | Reduced FMN + Isethionic acid + O2 → FMN + glycolaldehyde + H2O + H+ + Sulfite | cytosol | 1.14.14.5 | Escherichia_coli_536A__.RAST.CDS.1535 | -
FMNH2-dependent monooxygenase (methanesulfonate) | Reduced FMN + methanesulfonate + O2 → formaldehyde + FMN + H2O + H+ + Sulfite | cytosol | 1.14.14.34, 1.14.14.5, 1.14.14. | Escherichia_coli_536A__.RAST.CDS.1535 | -
FMNH2-dependent monooxygenase (ethanesulfonate) | ethanesulfonate + Reduced FMN + O2 → Acetaldehyde + FMN + H2O + H+ + Sulfite | cytosol | - | Escherichia_coli_536A__.RAST.CDS.1535 | -
FMNH2-dependent monooxygenase (butanesulfonate) | butanesulfonate + Reduced FMN + O2 → Butanal + FMN + H2O + H+ + Sulfite | cytosol | 1.14.14.5 | Escherichia_coli_536A__.RAST.CDS.1535 | -
FMN-dependent monooxygenase (hexanesulfonate) | Reduced FMN + hexanesulfonate + O2 → FMN + H2O + H+ + hexanal + Sulfite | cytosol | - | Escherichia_coli_536A__.RAST.CDS.1535 | -
FMNH2-dependent monooxygenase (sulfoacetate) | Reduced FMN + O2 + sulfoacetate → FMN + glyoxylate + H2O + H+ + Sulfite | cytosol | - | Escherichia_coli_536A__.RAST.CDS.1535 | -
frdo | Reduced ferredoxin + NADP+ → Oxidized ferredoxin + H+ + NADPH | cytosol | 1.18.1.2 | Escherichia_coli_536A__.RAST.CDS.128 | -
hydrogen:ferredoxin oxidoreductase | Reduced ferredoxin → Oxidized ferredoxin + Hydrogen | cytosol | 1.12.7.2 | - | -
hydrogenase (ubiquinone-8: 2 protons), periplasmatic | Hydrogen [cytosol] + 2 H+ [cytosol] + Ubiquinone-8 [cytosol] → 2 H+ [periplasm] + Ubiquinol-8 [cytosol] | several | - | - | -
Hydrogenase (menaquinone8: 2 protons), periplasmatic | Hydrogen [cytosol] + 2 H+ [cytosol] + Menaquinone 8 [cytosol] → 2 H+ [periplasm] + Menaquinol 8 [cytosol] | several | - | - | -
Cytochrome oxidase, proton pump (Menaquinol), periplasmatic | 4 H+ [cytosol] + Menaquinol 8 [cytosol] + 0.5 O2 [cytosol] → H2O [cytosol] + 4 H+ [periplasm] + Menaquinone 8 [cytosol] | several | - | - | -
NADH dehydrogenase (menaquinone-8 & 0 protons) | H+ + Menaquinone 8 + NADH → Menaquinol 8 + NAD+ | cytosol | 1.6.5.3 | Escherichia_coli_536A__.RAST.CDS.4483 | -
cytochrome oxidase bd (menaquinol-8: 2 protons), periplasmatic | 2 H+ [cytosol] + Menaquinol 8 [cytosol] + 0.5 O2 [cytosol] → H2O [cytosol] + 2 H+ [periplasm] + Menaquinone 8 [cytosol] | several | - | - | -
bio1 | 0.0030965 10-Formyltetrahydrofolate + 0.0030965 2-Demethylmenaquinone 8 + 0.0030965 5-Methyltetrahydrofolate + 0.0030965 acyl carrier protein + 0.025011 Peptidoglycan polymer (n subunits) + 0.0030965 Adenosylcobalamin + 0.42793 L-alanine + 0.0030965 S-Adenosyl-L-methionine + 0.2467 L-arginine + 0.20083 L-asparagine + 0.20083 L-aspartate + 40.1102 ATP + 0.0030965 calcium(2+) + 0.0030965 Chloride + 0.010648 cardiolipin (tetraoctadecanoyl, n-C18:0) + 0.010648 cardiolipin (14-methyl-hexadecanoyl, anteiso-C17) + 0.010648 cardiolipin (15-methyl-hexadecanoyl, iso-C17) + 0.0030965 CoA + 0.0030965 Co2+ + 0.025011 core oligosaccharide lipid A + 0.084104 CTP + 0.0030965 Cu2+ + 0.076147 L-cysteine + 0.015802 dATP + 0.016239 dCTP + 0.016239 dGTP + DNA replication + 0.02504 dTDP-L-rhamnose + 0.015802 dTTP + 0.0030965 FAD + 0.0030965 Fe2+ + 0.0030965 Fe3+ + 0.21909 L-glutamine + 0.21909 L-glutamate + 0.50987 Glycine + 0.0030965 Reduced glutathione + 0.13541 GTP + 35.5403 H2O + 0.079264 L-histidine + 0.2418 L-isoleucine + 0.0030965 potassium + 0.02504 KDO(2)-lipid IV(A) with laurate + 0.37539 L-leucine + 0.28544 L-lysine + 0.1278 L-methionine + 0.0030965 magnesium + 0.0030965 Mn2+ + 0.0030965 Menaquinone 8 + 0.0030965 NAD+ + 0.0030965 NADP+ + 0.010648 phosphatidylethanolamine (dioctadecanoyl, n-C18:0) + 0.010648 Phosphatidylethanolamine (14-methyl-hexadecanoyl, anteiso-C17) + 0.010648 Phosphatidylethanolamine (15-methyl-hexadecanoyl, iso-C17) + 0.010648 Phosphatidylglycerol (dioctadecanoyl, n-C18:0) + 0.010648 Phosphatidylglycerol (14-methyl-hexadecanoyl, anteiso-C17) + 0.010648 Phosphatidylglycerol (15-methyl-hexadecanoyl, iso-C17) + 0.15452 L-phenylalanine + 0.0030965 Protoheme + 0.18435 L-proline + Protein biosynthesis + 0.0030965 Putrescine + 0.0030965 Pyridoxal 5-phosphate + 0.0030965 Ubiquinone-8 + 0.0030965 Riboflavin + RNA transcription + 0.17946 L-serine + 0.0030965 Siroheme + 0.0030965 sulfate + 0.0030965 Spermidine + 0.0030965 5,6,7,8-Tetrahydrofolate + 0.0030965 Thiamine diphosphate + 0.21107 L-threonine + 0.047202 L-tryptophan + 0.12068 L-tyrosine + 0.025011 Undecaprenyl diphosphate + 0.090832 UTP + 0.35223 L-valine + 0.0030965 Zinc → 0.025011 Peptidoglycan polymer (n-1 subunits) + 40 ADP + 0.0030965 apoprotein + Produced biomass + 0.0030965 Cobinamide + 0.0030965 5,6-Dimethylbenzimidazole + 40 H+ + 39.9969 phosphate + 0.4846 Diphosphate | cytosol | - | - | -
Dimethyl sulfoxide reductase (Menaquinol 8) | Dimethyl sulfoxide + Menaquinol 8 → Dimethyl sulfide + H2O + Menaquinone 8 | cytosol | 1.8.5.3 | Escherichia_coli_536A__.RAST.CDS.4563 and Escherichia_coli_536A__.RAST.CDS.4565 and Escherichia_coli_536A__.RAST.CDS.4564 | -
Dimethyl sulfoxide reductase (Menaquinol), periplasmatic | Dimethyl sulfoxide [periplasm] + Menaquinol 8 [cytosol] → Dimethyl sulfide [periplasm] + H2O [periplasm] + Menaquinone 8 [cytosol] | several | - | - | -
Ammonia-forming cytochrome c nitrite reductase, periplasmic (Menaquinol), periplasmatic | 2 H+ [periplasm] + 3 Menaquinol 8 [cytosol] + Nitrite [periplasm] → 2 H2O [periplasm] + 3 Menaquinone 8 [cytosol] + Ammonium [periplasm] | several | - | - | -
Nitrate reductase (Menaquinol-8), periplasmatic | 2 H+ [cytosol] + Menaquinol 8 [cytosol] + Nitrate [cytosol] → H2O [cytosol] + 2 H+ [periplasm] + Menaquinone 8 [cytosol] + Nitrite [cytosol] | several | - | - | -
Cytochrome c nitrite reductase | 6 Ferricytochrome c + 2 H2O + Ammonium ⇌ 6 Ferrocytochrome C + 8 H+ + Nitrite | cytosol | 1.7.2.2 | Escherichia_coli_536A__.RAST.CDS.1606 | -
Respiratory nitrate reductase, periplasmic (Menaquinol), periplasmatic | Menaquinol 8 [cytosol] + Nitrate [periplasm] → H2O [periplasm] + Menaquinone 8 [cytosol] + Nitrite [periplasm] | several | - | - | -
Ammonia-forming cytochrome c nitrite reductase, periplasmic (Ubiquinol), periplasmatic | 2 H+ [periplasm] + Nitrite [periplasm] + 3 Ubiquinol-8 [cytosol] → 2 H2O [periplasm] + Ammonium [periplasm] + 3 Ubiquinone-8 [cytosol] | several | - | - | -
Trimethylamine N-oxide reductase (menaquinol 8) | H+ + Menaquinol 8 + Trimethylamine N-oxide → H2O + Menaquinone 8 + trimethylamine | cytosol | 1.6.6.9 | Escherichia_coli_536A__.RAST.CDS.4563 and Escherichia_coli_536A__.RAST.CDS.4565 and Escherichia_coli_536A__.RAST.CDS.4564 | -
Trimethylamine N-oxide reductase menaquinol 8 (extracellular) irreversible, periplasmatic | H+ [periplasm] + Menaquinol 8 [cytosol] + Trimethylamine N-oxide [periplasm] → H2O [periplasm] + Menaquinone 8 [cytosol] + trimethylamine [periplasm] | several | - | - | -
Trimethylamine N-oxide reductase demethylmenaquinol 8 (extracellular), periplasmatic | 2-Demethylmenaquinol 8 [cytosol] + H+ [periplasm] + Trimethylamine N-oxide [periplasm] ⇌ 2-Demethylmenaquinone 8 [cytosol] + H2O [periplasm] + trimethylamine [periplasm] | several | - | - | -
Hydrogenase (Demethylmenaquinone-8: 2 protons) | 2-Demethylmenaquinone 8 + Hydrogen → 2-Demethylmenaquinol 8 | cytosol | 1.12.99.6 | (Escherichia_coli_536A__.RAST.CDS.459 or Escherichia_coli_536A__.RAST.CDS.1502) and (Escherichia_coli_536A__.RAST.CDS.462 or Escherichia_coli_536A__.RAST.CDS.1503) | -
Dimethyl sulfoxide reductase (Demethylmenaquinol 8) | 2-Demethylmenaquinol 8 + Dimethyl sulfoxide → 2-Demethylmenaquinone 8 + Dimethyl sulfide + H2O | cytosol | 1.8.5.3 | Escherichia_coli_536A__.RAST.CDS.4563 and Escherichia_coli_536A__.RAST.CDS.4565 and Escherichia_coli_536A__.RAST.CDS.4564 | -
NADH dehydrogenase (demethylmenaquinone-8 & 0 protons) | 2-Demethylmenaquinone 8 + H+ + NADH → 2-Demethylmenaquinol 8 + NAD+ | cytosol | 1.6.5.3 | Escherichia_coli_536A__.RAST.CDS.4483 | -
Dimethyl sulfoxide reductase (2-demethylmenaquinone), periplasmatic | 2-Demethylmenaquinol 8 [cytosol] + Dimethyl sulfoxide [periplasm] → 2-Demethylmenaquinone 8 [cytosol] + Dimethyl sulfide [periplasm] + H2O [periplasm] | several | - | - | -
Trimethylamine N-oxide reductase (demethylmenaquinol 8) | 2-Demethylmenaquinol 8 + H+ + Trimethylamine N-oxide → 2-Demethylmenaquinone 8 + H2O + trimethylamine | cytosol | 1.6.6.9 | Escherichia_coli_536A__.RAST.CDS.4564 and Escherichia_coli_536A__.RAST.CDS.4563 and Escherichia_coli_536A__.RAST.CDS.4565 | -
NADH dehydrogenase (ubiquinone-8 ) | H+ + NADH + Ubiquinone-8 → NAD+ + Ubiquinol-8 | cytosol | 1.6.5.3 | Escherichia_coli_536A__.RAST.CDS.4483 | -
NADH dehydrogenase (ubiquinone-8 & 3.5 protons), periplasmatic | 4.5 H+ [cytosol] + NADH [cytosol] + Ubiquinone-8 [cytosol] → 3.5 H+ [periplasm] + NAD+ [cytosol] + Ubiquinol-8 [cytosol] | several | - | - | -
Nitrate reductase (Ubiquinol-8), periplasmatic | 2 H+ [cytosol] + Nitrate [cytosol] + Ubiquinol-8 [cytosol] → H2O [cytosol] + 2 H+ [periplasm] + Nitrite [cytosol] + Ubiquinone-8 [cytosol] | several | - | - | -
Respiratory nitrate reductase, periplasmic (Ubiquinol), periplasmatic | Nitrate [periplasm] + Ubiquinol-8 [cytosol] → H2O [periplasm] + Nitrite [periplasm] + Ubiquinone-8 [cytosol] | several | - | - | -